# Cationic antimicrobial peptide (CAMP) resistance - Mycolicibacterium grossiae
KEGG pathway mgro01503
Organism: Mycolicibacterium grossiae (Prokaryotes > Bacteria > Actinomycetota > Mycolicibacterium)
Derived from the reference map by orthology, which does not show that the pathway is active here.
Only part of this genome's gene assignments is listed here.
Class: Human Diseases > Drug resistance: antimicrobial

## Genes
- FZ046_03975: N-acetylmuramoyl-L-alanine amidase [K01448; EC 3.5.1.28]
- FZ046_06515: N-acetylmuramoyl-L-alanine amidase [K01448; EC 3.5.1.28]
- FZ046_06385: peptidylprolyl isomerase [K03767; EC 5.2.1.8]
- FZ046_21215: trypsin-like serine protease [K04771; EC 3.4.21.107]
- FZ046_25865: trypsin-like serine protease [K04771; EC 3.4.21.107]
